16bestgem Dictyota dichotoma MALE: D-galactose detoxification
Organism: Dictyota dichotoma
3 reactions and 20 genes.

reaction | equation | compartment | EC | gene rule | PMID
ATP:D-galactose 1-phosphotransferase | α-D-galactopyranose + ATP ⇌ H+ + α-D-galactose 1-phosphate + ADP | cytosol | - | (D_dichotoma_M_contig348_11792_1) or (D_dichotoma_M_contig2895_9991_1 and D_dichotoma_M_contig54_15999_1 and D_dichotoma_M_contig2182_7250_1 and D_dichotoma_M_contig912_19867_1 and D_dichotoma_M_contig912_19866_1) or (D_dichotoma_M_contig618_17068_1) or (D_dichotoma_M_contig1044_461_1) or (D_dichotoma_M_contig618_17068_1 and D_dichotoma_M_contig348_11792_1) or (D_dichotoma_M_contig102_267_1) | -
UTP:alpha-D-hexose-1-phosphate uridylyltransferase | H+ + α-D-galactose 1-phosphate + UTP ⇌ UDP-α-D-galactose + diphosphate | cytosol | - | (D_dichotoma_M_contig226_7570_1) or (D_dichotoma_M_contig24_8204_1) or (D_dichotoma_M_contig580_16643_1) or (D_dichotoma_M_contig743_18272_1) or (D_dichotoma_M_contig1083_715_1) or (D_dichotoma_M_contig24_8204_1 and D_dichotoma_M_contig226_7570_1) or (D_dichotoma_M_contig1044_461_1) or (D_dichotoma_M_contig139_2865_1) or (D_dichotoma_M_contig2668_9191_1) or (D_dichotoma_M_contig1920_5878_1) | -
UDPglucose 4-epimerase | UDP-α-D-glucose ⇌ UDP-α-D-galactose | cytosol | - | (D_dichotoma_M_contig271_9370_1) or (D_dichotoma_M_contig580_16642_1) or (D_dichotoma_M_contig580_16642_1 and D_dichotoma_M_contig649_17422_1) | -